A KEGG organism pathway
Organism: Roseburia intestinalis XB6B4 (Prokaryotes > Bacteria > Clostridia > Roseburia)
Genes are placed on KEGG's reference pathway by orthology. The organism may not use every step.

Genes:
* RO1_02110: protein translocase subunit secY/sec61 alpha [K03076]
* RO1_20180: protein translocase subunit secE/sec61 gamma [K03073]
* RO1_04040: protein translocase subunit secF/protein translocase subunit secD [K12257]
* RO1_05190: protein translocase subunit yajC [K03210]
* RO1_24410: membrane protein insertase, YidC/Oxa1 family, C-terminal domain [K03217]
* RO1_34460: protein translocase subunit secA [K03070; EC 7.4.2.8]
* RO1_22820: signal recognition particle protein [K03106; EC 3.6.5.4]
* RO1_44100: Bacterial signal recognition particle RNA [K01983]
* RO1_22780: signal recognition particle-docking protein FtsY [K03110]
* RO1_23320: signal peptidase I, bacterial type [K03100; EC 3.4.21.89]
* RO1_23340: signal peptidase I, bacterial type [K03100; EC 3.4.21.89]
* RO1_42320: signal peptidase I . Serine peptidase. MEROPS family S26A [K03100; EC 3.4.21.89]
* RO1_14420: lipoprotein signal peptidase [K03101; EC 3.4.23.36]
* RO1_21500: Lipoprotein signal peptidase [K03101; EC 3.4.23.36]
* RO1_11880: hypothetical protein [K13280; EC 3.4.21.89]

This pathway is Protein export - Roseburia intestinalis XB6B4.
KEGG pathway rix03060
Class: Genetic Information Processing > Folding, sorting and degradation

The protein export is the active transport of proteins from the cytoplasm to the exterior of the cell, or to the periplasmic compartment in Gram-negative bacteria. The sec dependent pathway is the general protein export system that transports newly synthesized proteins into or across the cell membrane. The translocation channel is formed from a conserved trimeric membrane protein complex, called the Sec61/SecY complex. The twin-arginine translocation (Tat) pathway is another protein transport system that transports folded proteins in bacteria, archaea, and chloroplasts. Many Tat systems comprise three functionally different membrane proteins, TatA, TatB, and TatC, but TatA and TatE seem to have overlapping functions, with TatA having by far the more important role.
